Organism: Vanilla planifolia
Source: MapMan bin assignment (PLAZA 5.0)

Genes assigned to this bin (4):
HPP92_001109, HPP92_006799, HPP92_006802, HPP92_013806

MapMan bin: Cell wall organisation > cutin and suberin > cuticular lipid formation > acyl-reduction pathway > fatty acyl CoA reductase
Identifier: 21.9.1.6.1
Parent bin: Cell wall organisation > cutin and suberin > cuticular lipid formation > acyl-reduction pathway
